Lpgat1
Organism: Mus musculus (translated from human by orthology)
Evidence: text mining, prediction, high-throughput screens or automatic expansion of pathway diagrams; not curated as such by hand
Identifier: Q91YX5
Protein name: Acyl-CoA:lysophosphatidylglycerol acyltransferase 1

Text-mined or predicted regulation:
1. Transcription factors without a cited paper, each regulates transcription of Lpgat1: Cebpa, Ctcf, Egr1, Esr1, Ets1, Fos, Gata2, Hnf4a, Mitf, Prdm14, Sox2, Stat1, Tfap2c [PAZAR, DoRothEA confidence D]; E2f1, E2f2 [RegNetwork, TRED, DoRothEA confidence D]; E2f4 [HOCOMOCO, PAZAR, DoRothEA confidence C]